Clusters of the STRING functional association network
Organism: Parabacteroides merdae
Each line gives the genes, then the name.

mltD_1, CUO78345.1, parB, soj_1, CUO78430.1 -> Mixed, incl. AAA domain, and Transglycosylase SLT domain
rarA, rlmI, CUP31013.1, CUP31049.1, spoIIIE, lrp -> Mixed, incl. Helix_turn_helix ASNC type, and Putative RNA-binding Domain in PseudoUridine synthase and Archaeosine transglycosylase
CUO53778.1, CUO53814.1, mltF_1, rlmCD, ptpA_3, CUO76550.1, CUO76580.1, mpl, CUO76700.1, prfC, CUO76789.1, CUO76818.1, CUO84129.1, CUO84162.1, CUP15525.1, CUP15566.1, CUP15653.1, CUP16354.1, pspC, cutC, CUP16520.1, CUP17133.1, comB, CUP18737.1, murQ, pgl_2, cah, CUP24481.1, ampG, CUP24549.1, CUP24582.1, CUP24615.1, CUP24652.1, CUP32827.1, CUP32866.1, ttcA, CUP32995.1, CUP80916.1, maf, CUP83245.1, CUP83279.1 -> Mostly uncharacterized, incl. Cell wall macromolecule metabolic process, and NfeD-like C-terminal, partner-binding
CUO53778.1, CUO53814.1, mltF_1, rlmCD, ptpA_3, CUO76550.1, CUO76580.1, mpl, CUO76700.1, prfC, CUO76789.1, CUO76818.1, CUO84129.1, CUO84162.1, CUP15525.1, CUP15566.1, CUP15653.1, CUP16354.1, pspC, cutC, CUP16520.1, murQ, pgl_2, cah, CUP24481.1, ampG, CUP24549.1, CUP24582.1, CUP24615.1, CUP24652.1, CUP80916.1, maf, CUP83245.1, CUP83279.1 -> Mixed, incl. Cell wall macromolecule metabolic process, and Protein-containing complex organization
CUO53778.1, CUO53814.1, mltF_1, rlmCD, ptpA_3, CUO76550.1, CUO76580.1, mpl, CUO76700.1, prfC, CUO76789.1, CUO76818.1, CUP15525.1, CUP15566.1, CUP15653.1, maf, CUP83245.1, CUP83279.1 -> Mixed, incl. Cell wall macromolecule metabolic process, and TRAM domain
CUO53778.1, CUO53814.1, ptpA_3, CUO76550.1, CUO76580.1, mpl, CUO76700.1, prfC, CUO76789.1, CUO76818.1 -> Mixed, incl. Stress responsive A/B Barrel Domain, and Mur ligase, N-terminal catalytic domain
mpl, CUO76700.1, prfC, CUO76789.1, CUO76818.1 -> Mixed, incl. Mur ligase, N-terminal catalytic domain, and Translation release factor activity, codon specific
CUO47259.1, fabD, lvr_1, CUO75745.1, CUO80389.1, lvr_2, cpnA, fabI, iphP, fabG_1, fabH_1, kstR2, fabF, acpP, ychM, fabH_2 -> Mixed, incl. Fatty acid synthase activity, and Monooxygenase activity
mltF_1, rlmCD, maf, CUP83245.1, CUP83279.1 -> Mixed, incl. TRAM domain, and Inosine triphosphate pyrophosphatase-like
CUO47259.1, fabD, CUO75745.1, fabI, fabG_1, fabH_1, kstR2, fabF, acpP, fabH_2 -> Fatty acid metabolism, and Monooxygenase activity
CUP16354.1, pspC, cutC, CUP16520.1, murQ, pgl_2, cah, CUP24481.1, ampG, CUP24549.1, CUP24582.1, CUP24615.1, CUP24652.1, CUP80916.1 -> Mixed, incl. Carboxylic ester hydrolase activity, and SIS domain
murQ, pgl_2, cah, CUP24481.1, ampG, CUP24549.1, CUP24582.1, CUP80916.1 -> Mixed, incl. SIS domain, and 6-phosphogluconolactonase activity
fabD, fabI, fabF, acpP, fabH_2 -> Fatty acid metabolism
CUP17133.1, CUP32827.1, CUP32866.1, ttcA, CUP32995.1 -> NfeD-like C-terminal, partner-binding, and PP-loop family
CUO57585.1, cysQ, sdcS, CUO57711.1, cysC, cysD, cysN, CUO57870.1, CUO57896.1, ligA, CUO57962.1, CUO63535.1, thiQ, yhgF, ybaK, CUO71409.1, CUO71438.1, flr_3, CUP48221.1, CUP48260.1, CUP48295.1, CUP48330.1, CUP48370.1, CUP48407.1, CUP48443.1, CUP48477.1, inlA, CUP48551.1 -> Mixed, incl. Sulfate assimilation, and Domain of unknown function (DUF4493)
CUO57585.1, cysQ, sdcS, CUO57711.1, cysC, cysD, cysN, CUO57870.1, CUO57896.1, ligA, CUO57962.1, CUO63535.1, thiQ, yhgF, ybaK, CUO71409.1, CUO71438.1, flr_3 -> Mixed, incl. Sulfate assimilation, and Helix-hairpin-helix DNA-binding motif class 1
CUO57585.1, cysQ, sdcS, CUO57711.1, cysC, cysD, cysN, CUO57870.1, CUO57896.1, ligA, CUO57962.1 -> Mixed, incl. Sulfate assimilation, and DNA ligase activity
cysQ, sdcS, cysC, cysD, cysN, CUO57870.1 -> Sulfate assimilation, and Inositol monophosphatase family
CUO63535.1, thiQ, yhgF, ybaK, flr_3 -> Mixed, incl. Flavin reductase like domain, and Likely ribonuclease with RNase H fold.
CUP48221.1, CUP48260.1, CUP48295.1, CUP48330.1, CUP48370.1, CUP48407.1 -> Domain of unknown function (DUF4493), and Blockage of phagosome acidification
CUO37623.1, CUO37658.1, CUO37699.1, CUO37730.1, CUO37777.1, CUO37820.1, CUO37871.1, queA_1, CUO37986.1, yggG_1, CUO38063.1, nupX, rsmE, CUO38183.1, yhhQ, nrdD, pflA_2, asnC_1, CUP03109.1, queF, queC, CUP34301.1, queA_2, CUP66634.1, CUP66671.1, tgt, CUP66814.1, CUP69199.1, queD, queE -> Mixed, incl. Queuosine metabolic process, and Acetyltransferase (GNAT) family
CUO37623.1, CUO37658.1, CUO37699.1, CUO37730.1, CUO37777.1, CUO37820.1, CUO37871.1, CUO37986.1, yggG_1, CUO38063.1, nupX, rsmE, CUO38183.1, asnC_1, CUP03109.1 -> Mixed, incl. Acetyltransferase (GNAT) family, and Smr domain
CUO37623.1, CUO37658.1, CUO37699.1, CUO37730.1, CUO37777.1, CUO37820.1 -> Mixed, incl. Smr domain, and Peptidase S46
CUO37986.1, yggG_1, CUO38063.1, nupX, rsmE, CUO38183.1 -> Mixed, incl. Thioredoxin-like, and Peptidase family M48
queA_1, yhhQ, nrdD, pflA_2, queF, queC, queA_2, tgt, CUP69199.1, queD, queE -> Queuosine metabolic process
nrdD, pflA_2, queF, queC, queD, queE -> Queuosine biosynthesis, and Oxidoreductase activity, acting on CH or CH2 groups, disulfide as acceptor
nth, ybeZ_1, CUO47573.1, CUO47615.1, CUO47653.1, nfo, CUO47733.1, pepDA_1, CUO47807.1, hupA_1, CUO95115.1, CUO95147.1, CUO95183.1, hup_3, ung_1, CUP35109.1, CUP35188.1, mutY, ssb, gldE, CUP35365.1, CUP35423.1, ung_2, CUP59987.1, CUP60035.1, CUP71122.1, CUP71152.1, CUP71189.1, exoA, CUP75234.1, priA -> Mixed, incl. Base excision repair, and Structural constituent of chromatin
nth, ybeZ_1, CUO47573.1, CUO47615.1, CUO47653.1, nfo, CUO47733.1, pepDA_1, CUO47807.1, hupA_1, CUO95115.1, hup_3, ung_1, CUP35109.1, CUP35188.1, mutY, ssb, gldE, CUP35365.1, CUP35423.1, ung_2, CUP59987.1, CUP60035.1, exoA, CUP75234.1, priA -> Mixed, incl. Base excision repair, and Structural constituent of chromatin
nth, nfo, hupA_1, CUO95115.1, hup_3, ung_1, CUP35109.1, CUP35188.1, mutY, ssb, gldE, CUP35365.1, CUP35423.1, ung_2, CUP59987.1, CUP60035.1, exoA, CUP75234.1, priA -> Base excision repair, and Structural constituent of chromatin
nth, nfo, CUO95115.1, ung_1, CUP35109.1, mutY, ung_2, CUP59987.1, CUP60035.1, exoA, CUP75234.1 -> Base excision repair
nth, nfo, CUO95115.1, exoA, CUP75234.1 -> DNA-(apurinic or apyrimidinic site) endonuclease activity, and Exodeoxyribonuclease III activity
lvr_1, CUO80389.1, lvr_2, cpnA, iphP, ychM -> KR domain, and O-methyltransferase activity
ssb, gldE, CUP35365.1, CUP35423.1, priA -> Mixed, incl. Protein phosphopantetheinylation, and Primosome
ybeZ_1, CUO47573.1, CUO47615.1, CUO47653.1, CUO47733.1, pepDA_1, CUO47807.1 -> Mixed, incl. Citrate transporter, and Protein of unknown function (DUF3795)
kefB, CUO43021.1, CUO55942.1, dhaK, dhaL, lsrF, CUO56108.1, mgsA_1, CUO69086.1, ybaL_1, pfkA_1, sigM_1, CUO69269.1, fbaB_2, ftnA_1, yhgN_1, ftnA_2, CUO99939.1, CUO99976.1, hutU, ftcD, hutI, fchA, hutH, ybaL_2, CUP49114.1, CUP49139.1, CUP49399.1, CUP49432.1, ybaL_3, trkG, trkA, dus_2, xylE, xylA_2, xylB, CUP71526.1, ktrB, ktrA -> Mixed, incl. Potassium ion transport, and Formate metabolic process
CUO55942.1, dhaK, dhaL, lsrF, CUO56108.1, mgsA_1, CUO69086.1, ybaL_1, pfkA_1, sigM_1, CUO69269.1, fbaB_2, ftnA_1, yhgN_1, ftnA_2, CUO99939.1, CUO99976.1, hutU, ftcD, hutI, fchA, hutH -> Mixed, incl. Formate metabolic process, and Glycerone kinase activity
mgsA_1, CUO69086.1, ybaL_1, pfkA_1, sigM_1, CUO69269.1, fbaB_2, ftnA_1, yhgN_1, ftnA_2, CUO99939.1, CUO99976.1, hutU, ftcD, hutI, fchA, hutH -> Mixed, incl. Formate metabolic process, and Domain of unknown function (DUF4468) with TBP-like fold
mgsA_1, CUO69086.1, ybaL_1, pfkA_1, sigM_1, CUO69269.1 -> Mixed, incl. Arginase family, and Allosteric enzyme
hutU, ftcD, hutI, fchA, hutH -> Formate metabolic process
CUO55942.1, dhaK, dhaL, lsrF, CUO56108.1 -> Glycerone kinase activity, and Antibiotic catabolic process
